L-homocysteine biosynthesis in Wenzhouxiangella marina

Class: Amino-acid biosynthesis. Proteins placed by automatic annotation (unreviewed entries).

Sub-pathway: L-homocysteine from S-adenosyl-L-homocysteine
Step 1 of 1: adenosylhomocysteinase (EC 3.13.2.1). Genes: ahcY (WM2015_389, A0A0K0XT22)
  S-adenosyl-L-homocysteine + H2O = L-homocysteine + adenosine [RHEA:21708]
